Organism: Sorghum bicolor
Source: MapMan bin assignment (PLAZA 5.0)

Genes assigned to this bin (1):
- LOC8057823 (putative low molecular weight protein-tyrosine-phosphatase slr0328)

MapMan bin: Protein modification > phosphorylation > protein tyrosine phosphatase (PTP) superfamily > PTP phosphatase (LMW)
Identifier: 18.4.24.2
Parent bin: Protein modification > phosphorylation > protein tyrosine phosphatase (PTP) superfamily
